Target: Rnf180
Organism: Mus musculus (translated from human by orthology)
Evidence: text mining, prediction, high-throughput screens or automatic expansion of pathway diagrams; not curated as such by hand
Identifier: Q3U827
Protein name: E3 ubiquitin-protein ligase RNF180

Text-mined or predicted regulation:
Transcription factors without a cited paper, each regulates transcription of Rnf180: Ctcf, Foxa1, Gata2, Tfap2c [PAZAR, DoRothEA confidence D]